Organism: Triticum turgidum
Source: MapMan bin assignment (PLAZA 5.0)

Genes assigned to this bin (5):
TRITD1Av1G164450, TRITD2Bv1G172630, TRITD4Bv1G029620, TRITD4Av1G173950, TRITD1Bv1G150380

MapMan bin: Protein modification > phosphorylation > TKL protein kinase superfamily > LRR-X protein kinase families > protein kinase (LRR-Xa)
Identifier: 18.4.1.10.1
Parent bin: Protein modification > phosphorylation > TKL protein kinase superfamily > LRR-X protein kinase families
